Organism: Fischerella major NIES-592. Proteins placed by automatic annotation (unreviewed entries).

Sub-pathway: AMP from ADP
Step 1 of 1: adenylate kinase (EC 2.7.4.3). Genes: adk (NIES592_18430, A0A1U7GVI4), adk (NIES592_05510, A0A1U7H364)
  AMP + ATP = 2 ADP [RHEA:12973]

Sub-pathway: AMP from adenine
Step 1 of 1: adenine phosphoribosyltransferase (EC 2.4.2.7). Genes: apt (NIES592_21665, A0A1U7GU12)
  AMP + diphosphate = 5-phospho-alpha-D-ribose 1-diphosphate + adenine [RHEA:16609]

Pathway: AMP biosynthesis via salvage pathway (purine metabolism) in Fischerella major NIES-592.
